One subsystem of EMBL GEMs Pseudomonas zeshuii KACC 15471, a genome-scale metabolic model of Pseudomonas zeshuii KACC 15471: 6 reactions and 7 genes.
The model file names no subsystems; reactions are grouped by the subsystem or pathway that their identifiers have in BiGG, VMH, KEGG or MetaCyc, so a group may be only a fragment of its pathway.

1. 4 Hydroxyphenylpyruvateoxygen oxidoreductase, EC 1.13.11.27
   3-(4-Hydroxyphenyl)pyruvate + O2 => CO2 + Homogentisate  (cytosol)
   Genes: WP_010798721.1

2. Homogentisateoxygen 1 2 oxidoreductase  decyclizing, EC 1.13.11.5
   O2 + Homogentisate => H+ + 4 Maleylacetoacetate  (cytosol)
   Genes: WP_073450661.1

3. Maleylacetoacetate isomerase, EC 5.2.1.2
   4 Maleylacetoacetate => 4 Fumarylacetoacetate  (cytosol)
   Genes: WP_010798720.1

4. Fumarylacetoacetase, EC 3.7.1.2
   H2O + 4 Fumarylacetoacetate => Acetoacetate + Fumarate + H+  (cytosol)
   Genes: WP_010798723.1

5. 2-hydroxyhepta-2,4-diene-1,7-dioate isomerase
   2-Hydroxyhepta-2-4-dienedioate <=> 2-Oxohept-3-ene-1,7-dioate  (cytosol)
   Genes: WP_010799028.1 or WP_010799029.1

6. 2-oxo-hept-3-ene-1,7-dioate hydratase, EC 4.2.1.-
   H2O + 2-Oxohept-3-ene-1,7-dioate => 2,4-Dihydroxyhept-2-enedioate  (cytosol)
   Genes: WP_073449956.1

Subsystem: Tyrosine metabolism